RNA processing > RNA modification > thiolation > CTU1-URM1 pathway > mercaptopyruvate sulfurtransferase (MST/RDH)
Lupinus albus, MapMan bin assignment (PLAZA 5.0)

Identifier: 16.5.5.1.1
Parent bin: RNA processing > RNA modification > thiolation > CTU1-URM1 pathway

Genes assigned to this bin (1):
- Lalb_Chr25g0284691
